Gut microbiome atlas model msp_1867: Fructose and mannose metabolism
Organism: unclassified Anaeroplasmataceae (metagenomic species pangenome msp_1867)
7 reactions.
The model file names no subsystems; reactions are grouped by the subsystem or pathway that their identifiers have in BiGG, VMH, KEGG or MetaCyc, so a group may be only a fragment of its pathway.

1. D-Glucitol:NAD+ 2-oxidoreductase (rxn00634), EC 1.1.1.14, 1.1.1.15
   NAD + Sorbitol <-> NADH + H+ + D-Fructose  (cytosol)

2. D-Mannose 6-phosphate 1,6-phosphomutase (rxn01329), EC 5.4.2.8
   D-mannose-6-phosphate <-> D-Mannose1-phosphate  (cytosol)

3. GTP:alpha-D-mannose-1-phosphate guanylyltransferase (rxn00641), EC 2.7.7.13
   GTP + D-Mannose1-phosphate <-> PPi + GDP-mannose  (cytosol)

4. L-Rhamnose ketol-isomerase (rxn01761), EC 5.3.1.14
   L-Rhamnose <-> L-Rhamnulose  (cytosol)

5. ATP:L-rhamnulose 1-phosphotransferase (rxn02161), EC 2.7.1.5
   ATP + L-Rhamnulose <-> ADP + L-Rhamnulose 1-phosphate  (cytosol)

6. L-Rhamnulose-1-phosphate lactaldehyde-lyase (rxn01621), EC 4.1.2.19
   L-Rhamnulose 1-phosphate <-> Glycerone-phosphate + L-Lactaldehyde  (cytosol)

7. D-Fructose 1-phosphate D-glyceraldehyde-3-phosphate-lyase (rxn01870), EC 4.1.2.13
   D-fructose-1-phosphate -> Glycerone-phosphate + D-Glyceraldehyde  (cytosol)